Vitamin B6 metabolism - Geodermatophilus obscurus
KEGG pathway gob00750
Organism: Geodermatophilus obscurus (Prokaryotes > Bacteria > Actinomycetota > Geodermatophilus)
Genes are placed on KEGG's reference pathway by orthology. The organism may not use every step.
Class: Metabolism > Metabolism of cofactors and vitamins

Reactions
- 2-Oxo-3-hydroxy-4-phosphobutanoate <=> O-Phospho-4-hydroxy-L-threonine. O-Phospho-4-hydroxy-L-threonine + 2-Oxoglutarate <=> 2-Oxo-3-hydroxy-4-phosphobutanoate + L-Glutamate (R05085, EC 2.6.1.52). Catalysed by phosphoserine aminotransferase: Gobs_0829.
- Pyridoxine phosphate => Pyridoxal phosphate. Pyridoxine phosphate + Oxygen <=> Hydrogen peroxide + Pyridoxal phosphate (R00278, EC 1.4.3.5). Catalysed by pyridoxamine 5'-phosphate oxidase: Gobs_0831.
- D-Ribose 5-phosphate + D-Glyceraldehyde 3-phosphate + L-Glutamine => Pyridoxal phosphate. D-Ribose 5-phosphate + D-Glyceraldehyde 3-phosphate + L-Glutamine <=> Pyridoxal phosphate + L-Glutamate + 3 H2O + Orthophosphate (R10089, EC 4.3.3.6). Catalysed by pyridoxal 5'-phosphate synthase pdxS subunit: Gobs_3182; pyridoxal 5'-phosphate synthase pdxT subunit: Gobs_3180.
- O-Phospho-4-hydroxy-L-threonine => 4-Hydroxy-L-threonine. O-Phospho-4-hydroxy-L-threonine + H2O <=> 4-Hydroxy-L-threonine + Orthophosphate (R05086, EC 4.2.3.1). Catalysed by threonine synthase: Gobs_0781, Gobs_3076, Gobs_4152.
- Pyridoxine <=> Pyridoxal. Pyridoxine + NADP+ <=> Pyridoxal + NADPH + H+ (R01708, EC 1.1.1.65). Catalysed by pyridoxine 4-dehydrogenase: Gobs_1340, Gobs_1373, Gobs_4941.
- Pyridoxal => Pyridoxal phosphate. ATP + Pyridoxal <=> ADP + Pyridoxal phosphate (R00174, EC 2.7.1.35). Catalysed by pyridoxine kinase: Gobs_2218.
- Pyridoxine <=> Pyridoxal. Pyridoxine + Oxygen <=> Pyridoxal + Hydrogen peroxide (R01711, EC 1.4.3.5). Catalysed by pyridoxamine 5'-phosphate oxidase: Gobs_0831.
- Pyridoxine => Pyridoxine phosphate. ATP + Pyridoxine <=> ADP + Pyridoxine phosphate (R01909, EC 2.7.1.35). Catalysed by pyridoxine kinase: Gobs_2218.
- Pyridoxamine phosphate => Pyridoxal phosphate. Pyridoxamine phosphate + H2O + Oxygen <=> Pyridoxal phosphate + Ammonia + Hydrogen peroxide (R00277, EC 1.4.3.5). Catalysed by pyridoxamine 5'-phosphate oxidase: Gobs_0831.
- Pyridoxamine <=> Pyridoxal. Pyridoxamine + H2O + Oxygen <=> Pyridoxal + Ammonia + Hydrogen peroxide (R01710, EC 1.4.3.5). Catalysed by pyridoxamine 5'-phosphate oxidase: Gobs_0831.
- Pyridoxamine => Pyridoxamine phosphate. ATP + Pyridoxamine <=> ADP + Pyridoxamine phosphate (R02493, EC 2.7.1.35). Catalysed by pyridoxine kinase: Gobs_2218.

Modules complete in this genome
- Pyridoxal phosphate biosynthesis, R5P + glyceraldehyde-3P + glutamine => pyridoxal-P (M00916)
